Glycerolipid metabolism in Arsenicicoccus bolidensis DSM 15745
Subsystem of EMBL GEMs Arsenicicoccus bolidensis DSM 15745, a genome-scale metabolic model of Arsenicicoccus bolidensis DSM 15745. It holds 3 reactions and 4 genes.
The model file names no subsystems; reactions are grouped by the subsystem or pathway that their identifiers have in BiGG, VMH, KEGG or MetaCyc, so a group may be only a fragment of its pathway.

reaction | equation | compartment | EC | gene rule | PMID
ALCD19y: Alcohol dehydrogenase  glycerol  NADP | D-Glyceraldehyde + H+ + NADPH → Glycerol + NADP+ | cytosol | 1.1.1.72 | WP_029211846.1 | -
DHAK: Dihydroxyacetone kinase | ATP + Dihydroxyacetone → ADP + Dihydroxyacetone phosphate + H+ | cytosol | 2.7.1.29 | WP_029212634.1 or WP_051274026.1 | -
GLYALDDr: D-Glyceraldehyde dehydrogenase | D-Glyceraldehyde + H2O + NAD+ → (R)-Glycerate + 2 H+ + NADH | cytosol | 1.2.1.3 | WP_029212802.1 | -

Genes: WP_029211846.1, WP_029212634.1, WP_051274026.1, WP_029212802.1